Protein lipoylation via endogenous pathway in Neisseria canis

Class: Protein modification. Proteins placed by automatic annotation (unreviewed entries).

Sub-pathway: protein N(6)-(lipoyl)lysine from octanoyl-[acyl-carrier-protein]
Step 1 of 2: lipoyl(octanoyl) transferase (EC 2.3.1.181). Genes: lipB_2 (NCTC10296_01625, A0A1X3CYW4)
  octanoyl-[ACP] + L-lysyl-[protein] = N(6)-octanoyl-L-lysyl-[protein] + holo-[ACP] + H(+) [RHEA:17665]
Step 2 of 2: lipoyl synthase (EC 2.8.1.8). Genes: lipA_2 (NCTC10296_01626, A0A1X3CYW7)
  [[Fe-S] cluster scaffold protein carrying a second [4Fe-4S](2+) cluster] + N(6)-octanoyl-L-lysyl-[protein] + 2 oxidized [2Fe-2S]-[ferredoxin] + 2 S-adenosyl-L-methionine + 4 H(+) = [[Fe-S] cluster scaffold protein] + N(6)-[(R)-dihydrolipoyl]-L-lysyl-[protein] + 4 Fe(3+) + 2 hydrogen sulfide + 2 5'-deoxyadenosine + 2 L-methionine + 2 reduced [2Fe-2S]-[ferredoxin] [RHEA:16585]
